Pyrimidine degradation in Alloacidobacterium dinghuense 4Y35

Genome GCF_014274465.1 (Acidobacteriota); 6 of 7 orthologous groups present.

- SsuD, Pyrimidine monooxygenase RutA (COG2141; EC 1.14.99.46): H7849_RS06970 (WP_186745228.1, 349 aa), H7849_RS18715 (WP_186741501.1, 345 aa), H7849_RS21655 (WP_186742454.1, 350 aa)
- PncA, Ureidoacrylate amidohydrolase (COG1335; EC 3.5.1.110): H7849_RS10190 (WP_186746225.1, 233 aa), H7849_RS10365 (WP_186746285.1, 216 aa), H7849_RS14330 (WP_251106273.1, 210 aa), H7849_RS19060 (WP_222439687.1, 236 aa), H7849_RS26090 (WP_186743359.1, 216 aa)
- RidA, Enamine deaminase RidA (COG0251; EC 3.5.99.10): H7849_RS04900 (WP_251106617.1, 162 aa), H7849_RS07170 (WP_186745277.1, 124 aa), H7849_RS10440 (WP_222439795.1, 173 aa), H7849_RS14585 (WP_186740264.1, 416 aa), H7849_RS15680 (WP_186740549.1, 150 aa), H7849_RS15705 (WP_186740559.1, 155 aa), H7849_RS21885 (WP_186742530.1, 161 aa), H7849_RS23700 (WP_186742938.1, 141 aa), H7849_RS24235 (WP_186743031.1, 163 aa)
- NfnB, Malonic semialdehyde reductase (COG0778; EC 1.1.1.298): H7849_RS02230 (WP_186743810.1, 239 aa), H7849_RS09475 (WP_186745993.1, 216 aa), H7849_RS22955 (WP_186742816.1, 204 aa)
- YdfG, 3-hydroxy acid dehydrogenase (COG4221; 1.1.1.298;EC 1.1.1.381): H7849_RS08375 (WP_186745640.1, 237 aa), H7849_RS10870 (WP_251106740.1, 282 aa), H7849_RS26495 (WP_222439662.1, 159 aa)
- RutF, NADH-flavin reductase (COG1853; EC 1.5.1.42): H7849_RS00205 (WP_186743447.1, 322 aa), H7849_RS01925 (WP_186743737.1, 140 aa)
Not found in this genome: UraA (COG2233)
